Molybdopterin biosynthesis in Nitrincola iocasae KXZD1103

Genome GCF_008727795.1 (Gammaproteobacteria); 12 of 12 orthologous groups present.

- ModA, ABC-type molybdate transport system, periplasmic component (COG0725): F5I99_RS00295 (WP_151053127.1, 256 aa), F5I99_RS18160 (WP_151058498.1, 260 aa)
- ModB, ABC-type molybdate transport system, permease component (COG4149): F5I99_RS00300 (WP_151053128.1, 228 aa), F5I99_RS18155 (WP_151058496.1, 223 aa)
- ModC, ABC-type molybdate transport system, ATPase component (COG4148): F5I99_RS00305 (WP_151053129.1, 364 aa)
- MoaA, GTP 3',8-cyclase MoaA (COG2896; EC 4.1.99.22): F5I99_RS06105 (WP_151054136.1, 334 aa)
- MoaC, Molybdenum cofactor biosynthesis enzyme MoaC (COG0315; EC 4.6.1.17): F5I99_RS06095 (WP_151054134.1, 270 aa)
- MoaE, Molybdopterin synthase catalytic subunit MoaE (COG0314; EC 2.8.1.12): F5I99_RS06100 (WP_151054135.1, 154 aa)
- MoaD, Molybdopterin synthase sulfur carrier subunit MoaD (COG1977; EC 2.8.1.12): F5I99_RS06095 (WP_151054134.1, 270 aa)
- MobA, Molybdopterin-guanine dinucleotide biosynthesis protein A (COG0746; EC 2.7.7.77): F5I99_RS06080 (WP_151054131.1, 191 aa)
- MobB, Molybdopterin-guanine dinucleotide biosynthesis adapter protein (COG1763): F5I99_RS06085 (WP_151054132.1, 179 aa)
- ThiF, Molybdopterin biosynthesis adenylyltransferase (COG0476; EC 2.7.7.80): F5I99_RS15495 (WP_151057548.1, 250 aa)
- MoeA, Molybdopterin Mo-transferase (COG0303; EC 2.10.1.1): F5I99_RS06050 (WP_225307575.1, 409 aa), F5I99_RS06090 (WP_151054133.1, 433 aa)
- MoaB, Molybdopterin adenylyltransferase MoaB/MogA (COG0521; EC 2.7.7.75): F5I99_RS06045 (WP_151054125.1, 172 aa)
